Membrane Lipid Metabolism in Corynebacterium atypicum R2070
Subsystem of EMBL GEMs Corynebacterium atypicum R2070, a genome-scale metabolic model of Corynebacterium atypicum R2070. It holds 19 reactions and 1 gene.
The model file names no subsystems; reactions are grouped by the subsystem or pathway that their identifiers have in BiGG, VMH, KEGG or MetaCyc, so a group may be only a fragment of its pathway.

- 3-Oxododecanoyl-CoA + CoA => Acetyl-CoA + Decanoyl-CoA (n-C10:0CoA) in the cytosol. Acetyl-CoA C-acyltransferase (decanoyl-CoA) (r) (EC 2.3.1.9), encoded by WP_051866656.1.
- 2 Acetyl-CoA <=> Acetoacetyl-CoA + CoA in the cytosol. Acetyl-CoA C-acetyltransferase (EC 2.3.1.9), encoded by WP_051866656.1.
- Acetoacetyl-CoA + CoA => 2 Acetyl-CoA in the cytosol. 3-ketoacyl-CoA thiolase (EC 2.3.1.9), encoded by WP_051866656.1.
- Acetyl-CoA + Butanoyl-CoA <=> 3-Oxohexanoyl-CoA + CoA in the cytosol. Acetyl-CoA C-acyltransferase (butanoyl-CoA) (r) (EC 2.3.1.9), encoded by WP_051866656.1.
- Acetyl-CoA + Hexanoyl-CoA (n-C6:0CoA) <=> 3-Oxooctanoyl-CoA + CoA in the cytosol. Acetyl-CoA C-acyltransferase (hexanoyl-CoA) (r) (EC 2.3.1.9), encoded by WP_051866656.1.
- Acetyl-CoA + Octanoyl-CoA (n-C8:0CoA) <=> 3-Oxodecanoyl-CoA + CoA in the cytosol. Acetyl-CoA C-acyltransferase (octanoyl-CoA) (r) (EC 2.3.1.9), encoded by WP_051866656.1.
- Acetyl-CoA + Dodecanoyl-CoA (n-C12:0CoA) <=> 3-Oxotetradecanoyl-CoA + CoA in the cytosol. Acetyl-CoA C-acyltransferase (dodecanoyl-CoA) (r) (EC 2.3.1.9), encoded by WP_051866656.1.
- Acetyl-CoA + Tetradecanoyl-CoA (n-C14:0CoA) <=> 3-Oxohexadecanoyl-CoA + CoA in the cytosol. Acetyl-CoA C-acyltransferase (tetradecanoyl-CoA) (r) (EC 2.3.1.9), encoded by WP_051866656.1.
- 3-Oxooctadecanoyl-CoA + CoA <=> Acetyl-CoA + Palmitoyl-CoA (n-C16:0CoA) in the cytosol. Acetyl-CoA acyltransferase (hexadecanoyl-CoA), (r), encoded by WP_051866656.1.
- Acetyl-CoA + ATP + Bicarbonate => ADP + H+ + Malonyl-CoA + Phosphate in the cytosol. Acetyl-CoA carboxylase (EC 6.4.1.2), no gene assigned.
- Acyl carrier protein + Malonyl-CoA <=> CoA + Malonyl-[acyl-carrier protein] in the cytosol. Malonyl-CoA-ACP transacylase (EC 2.3.1.86), no gene assigned.
- Butanoyl-CoA + FAD <=> Crotonoyl-CoA + FADH2 in the cytosol. Acyl-CoA dehydrogenase (butanoyl-CoA) (EC 1.3.99.3), no gene assigned.
- FAD + Hexanoyl-CoA (n-C6:0CoA) <=> FADH2 + Trans-Hex-2-enoyl-CoA in the cytosol. Acyl-CoA dehydrogenase (hexanoyl-CoA) (EC 1.3.99.3), no gene assigned.
- Dodecanoyl-CoA (n-C12:0CoA) + FAD => Trans-Dodec-2-enoyl-CoA + FADH2 in the cytosol. Acyl-CoA dehydrogenase (dodecanoyl-CoA) (EC 1.3.99.3), no gene assigned.
- (S)-3-Hydroxydodecanoyl-CoA <=> Trans-Dodec-2-enoyl-CoA + H2O in the cytosol. 3-hydroxyacyl-CoA dehydratase (3-hydroxydodecanoyl-CoA) (EC 4.2.1.74), no gene assigned.
- FAD + Stearoyl-CoA (n-C18:0CoA) <=> FADH2 + Trans-Octadec-2-enoyl-CoA in the cytosol. Acyl-CoA dehydrogenase (octadecanoyl-CoA), no gene assigned.
- (S)-3-Hydroxyoctadecanoyl-CoA <=> H2O + Trans-Octadec-2-enoyl-CoA in the cytosol. 3-hydroxyacyl-CoA dehydratase (3-hydroxyoctadecanoyl-CoA) (EC 4.2.1.134), no gene assigned.
- 3-Oxododecanoyl-CoA + H+ + NADH <=> (S)-3-Hydroxydodecanoyl-CoA + NAD+ in the cytosol. 3-hydroxyacyl-CoA dehydrogenase (3-oxododecanoyl-CoA) (EC 1.1.1.35), no gene assigned.
- 3-Oxooctadecanoyl-CoA + H+ + NADH <=> (S)-3-Hydroxyoctadecanoyl-CoA + NAD+ in the cytosol. 3-hydroxyacyl-CoA dehydrogenase (3-oxooctadecanoyl-CoA), peroxisomal (EC 1.1.1.35), no gene assigned.